Organism: Bradyrhizobium archetypum. Proteins placed by automatic annotation (unreviewed entries).

Sub-pathway: UMP from uracil
Step 1 of 1: uracil phosphoribosyltransferase (EC 2.4.2.9). Genes: upp (HCN50_15450, A0A7Y4H5C7)
  UMP + diphosphate = 5-phospho-alpha-D-ribose 1-diphosphate + uracil [RHEA:13017]

Pathway: UMP biosynthesis via salvage pathway (pyrimidine metabolism) in Bradyrhizobium archetypum.
